Protein homeostasis > ubiquitin-proteasome system > ubiquitin-fold protein deconjugation > ubiquitin deconjugation > OTU deubiquitinase activities > deubiquitinase (OTU2)
Phyllostachys edulis, MapMan bin assignment (PLAZA 5.0)

Identifier: 19.2.3.1.2.2
Parent bin: Protein homeostasis > ubiquitin-proteasome system > ubiquitin-fold protein deconjugation > ubiquitin deconjugation > OTU deubiquitinase activities

Genes assigned to this bin (2):
- PH02Gene02131
- PH02Gene34679
